A KEGG organism pathway
Organism: Alteromonas algae (Prokaryotes > Bacteria > other Gammaproteobacteria > Alteromonas)
Projected from a reference pathway through KEGG orthologs, so not all of it need apply to this organism.
Only part of this genome's gene assignments is listed here.

[Genes]
  rpoB (ACOJRU_15895): DNA-directed RNA polymerase subunit beta [K03043; EC 2.7.7.6]
  rpoC (ACOJRU_15890): DNA-directed RNA polymerase subunit beta' [K03046; EC 2.7.7.6]
  rpoZ (ACOJRU_00705): DNA-directed RNA polymerase subunit omega [K03060; EC 2.7.7.6]

This pathway is RNA polymerase - Alteromonas algae.
KEGG pathway aale03020
Class: Genetic Information Processing > Transcription
